Organism: Kiloniella spongiae. Proteins placed by automatic annotation (unreviewed entries).

Sub-pathway: malonyl-CoA from acetyl-CoA
Step 1 of 1: biotin carboxylase (EC 6.3.4.14). Genes: WH96_16850 (A0A0H2MAK7)
  N(6)-biotinyl-L-lysyl-[protein] + hydrogencarbonate + ATP = N(6)-carboxybiotinyl-L-lysyl-[protein] + ADP + phosphate + H(+) [RHEA:13501]
Step 1 of 1: acetyl-CoA carboxytransferase (EC 2.1.3.15). Genes: accA (WH96_17515, A0A0H2MAD0), accD (WH96_03690, A0A0H2MP82)
  N(6)-carboxybiotinyl-L-lysyl-[protein] + acetyl-CoA = N(6)-biotinyl-L-lysyl-[protein] + malonyl-CoA [RHEA:54728]

Pathway: malonyl-CoA biosynthesis (lipid metabolism) in Kiloniella spongiae.
